# Selenocompound metabolism - Shewanella japonica
KEGG pathway sja00450
Organism: Shewanella japonica (Prokaryotes > Bacteria > other Gammaproteobacteria > Shewanella)
Projected from a reference pathway through KEGG orthologs, so not all of it need apply to this organism.
Class: Metabolism > Metabolism of other amino acids

## Reactions
L-Selenocysteine => L-Alanine + Hydrogen selenide. L-Selenocysteine + Reduced acceptor <=> Hydrogen selenide + L-Alanine + Acceptor (R03599, EC 4.4.1.16). Catalysed by cysteine desulfurase / selenocysteine lyase: SJ2017_3395.
Selenate => Adenylyl selenate. ATP + Selenate <=> Diphosphate + Adenylyl selenate (R04929, EC 2.7.7.4). Catalysed by sulfate adenylyltransferase subunit 1: SJ2017_3408; sulfate adenylyltransferase subunit 2: SJ2017_3409.
L-Selenocysteine => L-Selenocystathionine. O-Phosphorylhomoserine + L-Selenocysteine <=> L-Selenocystathionine + Orthophosphate (R04944, EC 2.5.1.48). Catalysed by cystathionine gamma-synthase: SJ2017_0634.
L-Selenocystathionine => Selenohomocysteine. L-Selenocystathionine + H2O <=> Selenohomocysteine + Ammonia + Pyruvate (R04941, EC 4.4.1.13). Catalysed by cysteine-S-conjugate beta-lyase: SJ2017_1727; cysteine-S-conjugate beta-lyase: SJ2017_2638.
Selenohomocysteine => L-Selenomethionine. Selenohomocysteine + 5-Methyltetrahydropteroyltri-L-glutamate <=> L-Selenomethionine + Tetrahydropteroyltri-L-glutamate (R09365, EC 2.1.1.13, 2.1.1.14). Catalysed by 5-methyltetrahydrofolate--homocysteine methyltransferase: SJ2017_3259; 5-methyltetrahydropteroyltriglutamate--homocysteine methyltransferase: SJ2017_0523.
L-Selenomethionine => Methaneselenol. L-Selenomethionine + H2O <=> Methaneselenol + Ammonia + 2-Oxobutanoate (R04770, EC 4.4.1.11). Catalysed by methionine-gamma-lyase: SJ2017_1521.
L-Selenomethionine => Selenomethionyl-tRNA(Met). ATP + L-Selenomethionine + tRNA(Met) <=> AMP + Diphosphate + Selenomethionyl-tRNA(Met) (R04773, EC 6.1.1.10). Catalysed by methionyl-tRNA synthetase: SJ2017_1780.
L-Selenocysteine => L-Selenocystathionine. O-Succinyl-L-homoserine + L-Selenocysteine <=> L-Selenocystathionine + Succinate (R04946, EC 2.5.1.48). Catalysed by cystathionine gamma-synthase: SJ2017_0634.
Selenite => Hydrogen selenide. Hydrogen selenide + 3 NADP+ + 3 H2O <=> Selenite + 3 NADPH + 5 H+ (R03596, EC 1.8.1.9). Catalysed by thioredoxin reductase (NADPH): SJ2017_2033.
Methylselenic acid => Methaneselenol. 2 NADPH + 2 H+ + Methylselenic acid <=> 2 NADP+ + 2 H2O + Methaneselenol (R09372, EC 1.8.1.9). Catalysed by thioredoxin reductase (NADPH): SJ2017_2033.
